Lipopolysaccharide biosynthesis in Rhizobium azibense

Class: Bacterial outer membrane biogenesis. Proteins placed by automatic annotation (unreviewed entries).

Member: 3-deoxy-8-phosphooctulonate synthase (EC 2.5.1.55). Genes: kdsA (EV130_11299, A0A4V2VAE2)
  D-arabinose 5-phosphate + phosphoenolpyruvate + H2O = 3-deoxy-alpha-D-manno-2-octulosonate-8-phosphate + phosphate [RHEA:14053]
